Organism: Granulicella arctica. Proteins placed by automatic annotation (unreviewed entries).

Member: glutathione gamma-glutamate hydrolase (EC 3.4.19.13); gamma-glutamyltransferase (EC 2.3.2.2). Genes: HDF17_000647 (A0A7Y9PES8)
  glutathione + H2O = L-cysteinylglycine + L-glutamate [RHEA:28807]
  an N-terminal (5-L-glutamyl)-[peptide] + an alpha-amino acid = 5-L-glutamyl amino acid + an N-terminal L-alpha-aminoacyl-[peptide] [RHEA:23904]
  an S-substituted glutathione + H2O = an S-substituted L-cysteinylglycine + L-glutamate [RHEA:59468]

Pathway: glutathione metabolism (sulfur metabolism) in Granulicella arctica.
